# Protein homeostasis > autophagy > initiation complex > multifunctional scaffold component ATG11

Organism: Acer truncatum
Source: MapMan bin assignment (PLAZA 5.0)

Genes assigned to this bin (1):
- Atru.chr7.14

Identifier: 19.3.1.3
Parent bin: Protein homeostasis > autophagy > initiation complex
